Pathway: Amino sugar and nucleotide sugar metabolism - Notechis scutatus (mainland tiger snake)
KEGG pathway nss00520
Organism: Notechis scutatus (mainland tiger snake) (Eukaryotes > Animals > Reptiles > Squamata)
The steps and any description are KEGG's general ones. This genome's genes are matched to them by orthology.
Class: Metabolism > Glycan biosynthesis and metabolism

UDP-GlcNAc biosynthesis, eukaryotes, Fru-6P => UDP-GlcNAc (module M00892, complete in this genome)
1. D-Fructose 6-phosphate => D-Glucosamine 6-phosphate. L-Glutamine + D-Fructose 6-phosphate <=> L-Glutamate + D-Glucosamine 6-phosphate (R00768, EC 2.6.1.16). Catalysed by glutamine---fructose-6-phosphate transaminase (isomerizing): GFPT2 (113424747), GFPT1 (113427782).
2. D-Glucosamine 6-phosphate => N-Acetyl-D-glucosamine 6-phosphate. Acetyl-CoA + D-Glucosamine 6-phosphate <=> CoA + N-Acetyl-D-glucosamine 6-phosphate (R02058, EC 2.3.1.4). Catalysed by glucosamine-phosphate N-acetyltransferase: GNPNAT1 (113414120).
3. N-Acetyl-D-glucosamine 6-phosphate <=> N-Acetyl-alpha-D-glucosamine 1-phosphate (R08193, EC 5.4.2.3). Catalysed by phosphoacetylglucosamine mutase: PGM3 (113410570).
4. N-Acetyl-alpha-D-glucosamine 1-phosphate => UDP-N-acetyl-alpha-D-glucosamine. UTP + N-Acetyl-alpha-D-glucosamine 1-phosphate <=> Diphosphate + UDP-N-acetyl-alpha-D-glucosamine (R00416, EC 2.7.7.23). Catalysed by UDP-N-acetylglucosamine/UDP-N-acetylgalactosamine diphosphorylase: UAP1L1 (113424232), UAP1 (113424966).

UDP-Glc biosynthesis, Glc => UDP-Glc (module M00549, complete in this genome)
1. alpha-D-Glucose => alpha-D-Glucose 6-phosphate. ATP + alpha-D-Glucose <=> ADP + alpha-D-Glucose 6-phosphate (R01786, EC 2.7.1.1, 2.7.1.2). Catalysed by hexokinase: HK1 (113415418), 113415419, HK3 (113415711), 113423385; glucokinase: GCK (113414477).
2. alpha-D-Glucose 6-phosphate <=> D-Glucose 1-phosphate. D-Glucose 1-phosphate <=> alpha-D-Glucose 6-phosphate (R00959, EC 5.4.2.2). Catalysed by phosphoglucomutase: PGM1 (113411079); phosphoglucomutase / phosphopentomutase: PGM2 (113417099).
3. D-Glucose 1-phosphate <=> UDP-glucose. UTP + D-Glucose 1-phosphate <=> Diphosphate + UDP-glucose (R00289, EC 2.7.7.9). Catalysed by UTP--glucose-1-phosphate uridylyltransferase: UGP2 (113412686).

GDP-Man biosynthesis, Man => GDP-Man (module M01015, complete in this genome)
1. D-Mannose => D-Mannose 6-phosphate. ATP + D-Mannose <=> ADP + D-Mannose 6-phosphate (R01326, EC 2.7.1.1). Catalysed by hexokinase: HK1, 113415419, HK3, 113423385.
2. D-Mannose 6-phosphate <=> D-Mannose 1-phosphate (R01818, EC 5.4.2.8). Catalysed by phosphomannomutase: PMM2 (113426777), PMM1 (113430817).
3. D-Mannose 1-phosphate <=> GDP-mannose. GTP + D-Mannose 1-phosphate <=> Diphosphate + GDP-mannose (R00885, EC 2.7.7.13). Catalysed by mannose-1-phosphate guanylyltransferase: GMPPA (113410832), GMPPB (113415777).

UDP-Gal biosynthesis, Gal => UDP-Gal (module M00554, complete in this genome)
1. alpha-D-Galactose => alpha-D-Galactose 1-phosphate. ATP + alpha-D-Galactose <=> ADP + alpha-D-Galactose 1-phosphate (R01092, EC 2.7.1.6). Catalysed by galactokinase: GALK1 (113412079).
2. alpha-D-Galactose 1-phosphate <=> UDP-alpha-D-galactose. UDP-glucose + alpha-D-Galactose 1-phosphate <=> D-Glucose 1-phosphate + UDP-alpha-D-galactose (R00955, EC 2.7.7.12). Catalysed by UDPglucose--hexose-1-phosphate uridylyltransferase: GALT (113427183).

GDP-L-Fuc biosynthesis, L-Fuc => GDP-L-Fuc (module M01001, complete in this genome)
1. L-Fucose => L-Fucose 1-phosphate. ATP + L-Fucose <=> ADP + L-Fucose 1-phosphate (R03161, EC 2.7.1.52). Catalysed by fucokinase: FCSK (113422983).
2. L-Fucose 1-phosphate <=> GDP-L-fucose. GTP + L-Fucose 1-phosphate <=> Diphosphate + GDP-L-fucose (R01951, EC 2.7.7.30). Catalysed by fucose-1-phosphate guanylyltransferase: FPGT (113419773).

UDP-Xyl/L-Ara biosynthesis, UDP-Glc => UDP-Xyl => UDP-L-Ala (module M00997, partly present)
1. UDP-glucose => UDP-glucuronate. UDP-glucose + H2O + 2 NAD+ <=> UDP-glucuronate + 2 NADH + 2 H+ (R00286, EC 1.1.1.22). Catalysed by UDPglucose 6-dehydrogenase: UGDH (113417107).
2. UDP-glucuronate => UDP-D-xylose. UDP-glucuronate <=> UDP-D-xylose + CO2 (R01384, EC 4.1.1.35). Catalysed by UDP-glucuronate decarboxylase: UXS1 (113411613).
3. UDP-D-xylose <=> UDP-L-arabinose. Reaction R01473. No gene is listed for this step.

Further reactions
- N-Acetyl-alpha-D-galactosamine 1-phosphate <=> UDP-N-acetyl-D-galactosamine. UTP + N-Acetyl-alpha-D-galactosamine 1-phosphate <=> Diphosphate + UDP-N-acetyl-D-galactosamine (R10183, EC 2.7.7.83). Catalysed by UDP-N-acetylglucosamine/UDP-N-acetylgalactosamine diphosphorylase: UAP1L1, UAP1.
- N-Acetyl-D-glucosamine => N-Acetyl-D-glucosamine 6-phosphate. ATP + N-Acetyl-D-glucosamine <=> ADP + N-Acetyl-D-glucosamine 6-phosphate (R01201, EC 2.7.1.59). Catalysed by N-acetylglucosamine kinase: NAGK (113427436).
- D-Fructose 6-phosphate <=> D-Mannose 6-phosphate. D-Mannose 6-phosphate <=> D-Fructose 6-phosphate (R00772, EC 5.3.1.8). Catalysed by mannose-6-phosphate isomerase: MPI (113427296).
- UDP-glucose <=> UDP-alpha-D-galactose (R00291, EC 5.1.3.2). Catalysed by UDP-glucose 4-epimerase: GALE (113420629).
- D-Glucosamine 6-phosphate => D-Fructose 6-phosphate. D-Glucosamine 6-phosphate + H2O <=> D-Fructose 6-phosphate + Ammonia (R00765, EC 3.5.99.6). Catalysed by glucosamine-6-phosphate deaminase: GNPDA1 (113425592), GNPDA2 (113426861).
- Chitin => N-Acetyl-D-glucosamine. Chitin + H2O <=> N-Acetyl-D-glucosamine + Chitin (R01206, EC 3.2.1.14). Catalysed by chitinase: CHIT1 (113418140), 113418144.
- N-Acetyl-D-glucosamine <=> N-Acetyl-D-mannosamine (R01207, EC 5.1.3.8). Catalysed by N-acylglucosamine 2-epimerase: RENBP (113417697).
- N-Acetyl-D-mannosamine => N-Acetyl-D-mannosamine 6-phosphate. ATP + N-Acetyl-D-mannosamine <=> ADP + N-Acetyl-D-mannosamine 6-phosphate (R02705, EC 2.7.1.60). Catalysed by bifunctional UDP-N-acetylglucosamine 2-epimerase / N-acetylmannosamine kinase: GNE (113415449).
- N-Acetyl-D-glucosamine 6-phosphate => D-Glucosamine 6-phosphate. N-Acetyl-D-glucosamine 6-phosphate + H2O <=> D-Glucosamine 6-phosphate + Acetate (R02059, EC 3.5.1.25). Catalysed by N-acetylglucosamine-6-phosphate deacetylase: AMDHD2 (113421868).
- D-Glucosamine => D-Glucosamine 6-phosphate. ATP + D-Glucosamine <=> ADP + D-Glucosamine 6-phosphate (R01961, EC 2.7.1.1). Catalysed by hexokinase: HK1, 113415419, HK3, 113423385.
- Chitin => Chitobiose. Chitin + H2O <=> Chitobiose + Chitin (R02334, EC 3.2.1.14). Catalysed by chitinase: CHIT1, 113418144.
- Chitobiose => N-Acetyl-D-glucosamine. Chitobiose + H2O <=> 2 N-Acetyl-D-glucosamine (R00022, EC 3.2.1.52). Catalysed by hexosaminidase: HEXB (113413876), HEXA (113425335).
- alpha-D-Glucose 6-phosphate <=> beta-D-Fructose 6-phosphate (R02740, EC 5.3.1.9). Catalysed by glucose-6-phosphate isomerase: GPI (113420307).
- alpha-D-Glucose 6-phosphate <=> D-Fructose 6-phosphate (R13199, EC 5.3.1.9). Catalysed by glucose-6-phosphate isomerase: GPI.
- D-Fructose => D-Fructose 6-phosphate. ATP + D-Fructose <=> ADP + D-Fructose 6-phosphate (R00760, EC 2.7.1.1). Catalysed by hexokinase: HK1, 113415419, HK3, 113423385.
- N-Acetyl-D-galactosamine => N-Acetyl-alpha-D-galactosamine 1-phosphate. N-Acetyl-D-galactosamine + ATP <=> N-Acetyl-alpha-D-galactosamine 1-phosphate + ADP (R08967, EC 2.7.1.157). Catalysed by N-acetylgalactosamine kinase: GALK2 (113418290).

Modules complete in this genome
- UDP-Glc biosynthesis, Glc => UDP-Glc (M00549)
- UDP-Gal biosynthesis, Gal => UDP-Gal (M00554)
- UDP-GlcNAc biosynthesis, eukaryotes, Fru-6P => UDP-GlcNAc (M00892)
- UDP-GlcNAc biosynthesis, GlcNAc => UDP-GlcNAc (M01003)
- GDP-Man biosynthesis, Man => GDP-Man (M01015)
- GDP-L-Fuc biosynthesis, L-Fuc => GDP-L-Fuc (M01001)
- GDP-Man biosynthesis, Fru-6P => GDP-Man (M01000)
